# Cellular respiration > oxidative phosphorylation > cytochrome c reductase complex

Organism: Lonicera japonica
Source: MapMan bin assignment (PLAZA 5.0)

Cellular respiration > oxidative phosphorylation > cytochrome c reductase complex > component cytochrome b (1):
- Lj2C1221T24

Cellular respiration > oxidative phosphorylation > cytochrome c reductase complex > component cytochrome c1 (3):
Lj7A607G34, Lj7A607T33, Lj9C503G6

Cellular respiration > oxidative phosphorylation > cytochrome c reductase complex > peptidase component MPP heterodimer (5):
Lj4C117T4, Lj6A781T30, Lj7A668T77, Lj9C514G19, Lju41A4G62

Cellular respiration > oxidative phosphorylation > cytochrome c reductase complex > Rieske iron-sulphur component UCR1 (2):
Lj2A92T94, Lj7P617T33

Cellular respiration > oxidative phosphorylation > cytochrome c reductase complex > component QCR7 (1):
- Lj7A717G55

Cellular respiration > oxidative phosphorylation > cytochrome c reductase complex > component QCR10 (1):
- Lj1A968T57

Identifier: 2.4.3
Parent bin: Cellular respiration > oxidative phosphorylation
Child terms with annotated genes: Cellular respiration > oxidative phosphorylation > cytochrome c reductase complex > component cytochrome b (1); Cellular respiration > oxidative phosphorylation > cytochrome c reductase complex > component cytochrome c1 (3); Cellular respiration > oxidative phosphorylation > cytochrome c reductase complex > peptidase component MPP heterodimer (5); Cellular respiration > oxidative phosphorylation > cytochrome c reductase complex > Rieske iron-sulphur component UCR1 (2); Cellular respiration > oxidative phosphorylation > cytochrome c reductase complex > component QCR7 (1); Cellular respiration > oxidative phosphorylation > cytochrome c reductase complex > component QCR10 (1)
